Organism: Oryza sativa ssp. japonica
Source: MapMan bin assignment (PLAZA 5.0)

Basal factor (1):
LOC4341897

Initiation factor (1):
LOC4331943

Initiation factor (1):
- LOC4338505 (TATA box-binding protein-associated factor RNA polymerase I subunit B)

CCG-interacting transcriptional regulator (1):
- LOC107276199 (CCG-binding protein 1)

TFIf basal factor heterodimer (3):
LOC4326241, LOC4350918, LOC9268815

Termination factor (1):
- LOC4340836 (RNA polymerase I termination factor)

MapMan bin: RNA biosynthesis > RNA polymerase I-dependent transcription
Identifier: 15.2
Parent bin: RNA biosynthesis
Child terms with annotated genes: RNA biosynthesis > RNA polymerase I-dependent transcription > basal transcription factor (TFIa/RRN3) (1); RNA biosynthesis > RNA polymerase I-dependent transcription > transcription initiation factor (BRP1) (1); RNA biosynthesis > RNA polymerase I-dependent transcription > transcription initiation factor (CCG/MEE12) (1); RNA biosynthesis > RNA polymerase I-dependent transcription > CCG-interacting transcriptional regulator (CBP) (1); RNA biosynthesis > RNA polymerase I-dependent transcription > TFIf basal transcription factor heterodimer (3); RNA biosynthesis > RNA polymerase I-dependent transcription > transcription termination factor (TTF1) (1)
